One subsystem of 9685 (GEMsforTrophicLevels), a genome-scale metabolic model of Felis catus: 68 reactions and 61 genes.

- 3alpha,7alpha,12alpha-trihydroxy-5beta-cholest-24-enoyl-CoA + H2O -> (24R,25R)3alpha,7alpha,12alpha,24-tetrahydroxy-5beta-cholestanoyl-CoA in the mitochondria. 3Alpha, 7Alpha, 12Alpha-Trihydroxy-5Beta-Cholest-24-Enoyl Coenzyme A Hydratase (EC 4.2.1.107), encoded by ENSFCAG00000007134 and ENSFCAG00000008425 and ENSFCAG00000012872. PMID 10709654.
- (24R,25R)3alpha,7alpha,12alpha,24-tetrahydroxy-5beta-cholestanoyl-CoA + NAD+ <-> 3alpha,7alpha,12alpha-trihydroxy-5beta-24-oxocholestanoyl-CoA + H+ + NADH in the mitochondria. 3-Hydroxyacyl Coenzyme A Dehydrogenase (EC 1.1.1.35, 1.1.1.211), encoded by ENSFCAG00000013899 and ENSFCAG00000014933 and ENSFCAG00000022260. PMID 10709654.
- cholesterol-sulfate + H2O -> cholesterol + H+ + sulfate in the cytosol. HMR_1920 (EC 3.1.6.2), encoded by ENSFCAG00000024019. PMID 1606923, 10049998.
- cholesterol + STAR -> cholesterol-STAR in the cytosol. HMR_1924, encoded by ENSFCAG00000000869 or ENSFCAG00000008991 or ENSFCAG00000013604 or ENSFCAG00000013986 or ENSFCAG00000026356 or ENSFCAG00000028138 or ENSFCAG00000028560 or ENSFCAG00000036850. PMID 15897605.
- cholesterol + 2 H+ + O2 + 2 reduced adrenal ferredoxin -> 20-hydroxycholesterol + H2O + 2 oxidized adrenal ferredoxin in the cytosol. HMR_1932 (EC 1.14.15.6), encoded by ENSFCAG00000010871.
- 20-hydroxycholesterol + H+ + NADPH + O2 -> 17alpha,20alpha-dihydroxycholesterol + H2O + NADP+ in the cytosol. HMR_1933 (EC 1.14.99.9), encoded by ENSFCAG00000001254.
- 17alpha,20alpha-dihydroxycholesterol + 4 H+ + 2 O2 + 4 reduced adrenal ferredoxin -> 17alpha-hydroxypregnenolone + 3 H2O + isocaproic-aldehyde + 4 oxidized adrenal ferredoxin in the cytosol. HMR_1934 (EC 1.14.15.6), encoded by ENSFCAG00000010871.
- 17alpha-hydroxypregnenolone + H+ + NADPH + O2 -> 17alpha,21-dihydroxypregnenolone + H2O + NADP+ in the cytosol. 17Alpha-Hydroxypregnenolone, Hydrogen-Donor:Oxygen Oxidoreductase (21-Hydroxylating) (EC 1.14.99.10), encoded by ENSFCAG00000004522.
- H+ + isocaproic-aldehyde + NADPH -> 4-methylpentan-1-ol + NADP+ in the cytosol. HMR_1931 (EC 1.1.1.21), encoded by ENSFCAG00000012894. PMID 8645003.
- 20-hydroxycholesterol + 2 H+ + O2 + 2 reduced adrenal ferredoxin -> 20alpha,22beta dihydroxycholesterol + H2O + 2 oxidized adrenal ferredoxin in the cytosol. HMR_1935 (EC 1.14.15.6), encoded by ENSFCAG00000010871.
- cholesterol-STAR -> cholesterol + STAR in the mitochondria. HMR_1926, no gene assigned. PMID 16973755.
- cholesterol + H+ + NADPH + O2 -> 22beta-hydroxycholesterol + H2O + NADP+ in the mitochondria. HMR 1927 (EC 1.14.13.-), encoded by ENSFCAG00000001547 or ENSFCAG00000013762 or ENSFCAG00000021892 or ENSFCAG00000047986. PMID 9578606, 3024157.
- 22beta-hydroxycholesterol + H+ + NADPH + O2 -> 20alpha,22beta dihydroxycholesterol + H2O + NADP+ in the mitochondria. 22Beta-Hydroxycholesterol:Oxygen Oxidoreductase (Side-Chain-Cleaving) (EC 1.14.15.16), encoded by ENSFCAG00000010871. PMID 3024157, 9578606.
- 20alpha,22beta dihydroxycholesterol + H+ + NADPH + O2 -> 2 H2O + isocaproic-aldehyde + NADP+ + pregnenolone in the mitochondria. 20Alpha, 22Beta-Dihydroxycholesterol, Ferredoxin:Oxygen Oxidoreductase (Side-Chain-Cleaving) (EC 1.14.15.16), encoded by ENSFCAG00000010871. PMID 9578606, 3024157.
- cholesterol + H+ + NADPH + 2 O2 -> 2 H2O + isocaproic-aldehyde + NADP+ + pregnenolone in the mitochondria. HMR_7935 (EC 1.14.15.6), encoded by ENSFCAG00000010871.
- H+ + NADPH + O2 + pregnenolone -> 21-hydroxypregnenolone + H2O + NADP+ in the cytosol. Formation of 21-hydroxypregnenolone (EC 1.14.99.10), encoded by ENSFCAG00000004522.
- H+ + NADPH + O2 + pregnenolone -> 7alpha-hydroxypregnenolone + H2O + NADP+ in the cytosol. HMR_1943 (EC 1.14.13.100), encoded by ENSFCAG00000010211.
- cortisol + H2O + NADP+ -> 21-deoxycortisol + H+ + NADPH + O2 in the cytosol. 21-Deoxycortisol, Hydrogen-Donor:Oxygen Oxidoreductase (21-Hydroxylating) (EC 1.14.99.10), encoded by ENSFCAG00000004522.
- 21-deoxycortisol + H2O + NADP+ -> 11beta-hydroxyprogesterone + H+ + NADPH + O2 in the cytosol. Steroid, Hydrogen-Donor:Oxygen Oxidoreductase (17-Alpha-Hydroxylating) (EC 1.14.99.9), encoded by ENSFCAG00000001254.
- 11beta-hydroxyprogesterone + H+ + NADPH + O2 -> corticosterone + H2O + NADP+ in the cytosol. 11Beta-Hydroxyprogesterone, Hydrogen-Donor:Oxygen Oxidoreductase (21-Hydroxylating) (EC 1.14.99.10), encoded by ENSFCAG00000004522.
- 5alpha-pregnane-3,20-dione + NADP+ <-> H+ + NADPH + progesterone in the cytosol. Transferred to 1.3.1.30 And 1.3.1.22, encoded by ENSFCAG00000015601 or ENSFCAG00000028749 or ENSFCAG00000043462.
- H+ + NADPH + O2 + progesterone -> 11-deoxycorticosterone + H2O + NADP+ in the cytosol. Steroid 21-Monooxygenase (EC 1.14.99.10), encoded by ENSFCAG00000004522. PMID 3487786, 3038528.
- allopregnanolone + H+ + NADH + O2 -> 21-hydroxyallopregnanolone + H2O + NAD+ in the cytosol. HMR_2005 (EC 1.14.99.10), encoded by ENSFCAG00000004522. PMID 12376740.
- bilirubin + 2 UDP-glucuronate -> bilirubin-bisglucuronoside + 2 UDP in the endoplasmic reticulum. HMR_4766 (EC 2.4.1.17), encoded by ENSFCAG00000001017 or ENSFCAG00000009700 or ENSFCAG00000043179 or ENSFCAG00000043306 or ENSFCAG00000050961. PMID 10575553, 12920162, 16399341.
- iodine + tyrosine -> 3-iodo-L-tyrosine + H+ + hydroiodic acid in the cytosol. HMR_6793 (EC 1.11.1.8), encoded by ENSFCAG00000002875.
- 3-iodo-L-tyrosine + iodine -> 3,5-diiodo-L-tyrosine + H+ + hydroiodic acid in the cytosol. HMR_6794 (EC 1.11.1.8), encoded by ENSFCAG00000002875.
- 2 3,5-diiodo-L-tyrosine + H2O2 -> dehydroalanine + 2 H2O + thyroxine in the cytosol. HMR_6795 (EC 1.11.1.8), encoded by ENSFCAG00000002875.
- 3,5-diiodo-L-tyrosine + 3-iodo-L-tyrosine + H2O2 -> dehydroalanine + 2 H2O + triiodothyronine in the cytosol. HMR_6796 (EC 1.11.1.8), encoded by ENSFCAG00000002875.
- H+ + NADPH + O2 + progesterone -> 11-deoxycorticosterone + H2O + NADP+ in the endoplasmic reticulum. HMR_7932 (EC 1.14.99.10), encoded by ENSFCAG00000004522.
- H+ + NADPH + O2 + progesterone -> 17alpha-hydroxyprogesterone + H2O + NADP+ in the endoplasmic reticulum. HMR_7937 (EC 1.14.99.9), encoded by ENSFCAG00000001254.
- 17alpha-hydroxyprogesterone + H+ + NADPH + O2 -> 11-deoxycortisol + H2O + NADP+ in the endoplasmic reticulum. HMR_7928 (EC 1.14.99.10), encoded by ENSFCAG00000004522.
- 17alpha-hydroxyprogesterone + H+ + NADPH + 0.5 O2 -> 4-androstene-3,17-dione + acetaldehyde + H2O + NADP+ in the endoplasmic reticulum. HMR_7938 (EC 1.14.99.9), encoded by ENSFCAG00000001254.
- 4-androstene-3,17-dione + NADPH + 2 O2 -> estrone + formate + 2 H2O + NADP+ in the endoplasmic reticulum. HMR_7940, encoded by ENSFCAG00000000344 or ENSFCAG00000002762 or ENSFCAG00000007168 or ENSFCAG00000008557 or ENSFCAG00000008623 or ENSFCAG00000011145 or ENSFCAG00000013094 or ENSFCAG00000013762 or ENSFCAG00000015335 or ENSFCAG00000023135 or ENSFCAG00000023859 or ENSFCAG00000026110 or ENSFCAG00000027930 or ENSFCAG00000033530 or ENSFCAG00000040403 or ENSFCAG00000040455 or ENSFCAG00000042155 or ENSFCAG00000043102 or ENSFCAG00000046713 or ENSFCAG00000047986 or ENSFCAG00000048595.
- estrone + UDP-glucuronate -> estrone-glucuronide + UDP in the endoplasmic reticulum. HMR_7962 (EC 2.4.1.17), encoded by ENSFCAG00000009700.
- estrone + H+ + NADH -> estradiol-17beta + NAD+ in the endoplasmic reticulum. HMR_7968 (EC 1.1.1.62, 1.1.1.64), encoded by ENSFCAG00000000899 or ENSFCAG00000004989 or ENSFCAG00000006986 or ENSFCAG00000011663 or ENSFCAG00000022122 or ENSFCAG00000025287 or ENSFCAG00000030181.
- estradiol-17beta + UDP-glucuronate -> estradiol-17beta 3-glucuronide + UDP in the endoplasmic reticulum. HMR_7648 (EC 2.4.1.17), encoded by ENSFCAG00000001017 or ENSFCAG00000009700 or ENSFCAG00000043179 or ENSFCAG00000043306 or ENSFCAG00000050961.
- estradiol-17beta + H+ + NADPH + O2 -> estriol + H2O + NADP+ in the endoplasmic reticulum. ESTRr, no gene assigned.
- estriol + UDP-glucuronate -> 16-glucuronide-estriol + UDP in the endoplasmic reticulum. HMR_7984 (EC 2.4.1.17), encoded by ENSFCAG00000009700.
- estrone [endoplasmic reticulum] + H+ [cytosol] + NADPH [endoplasmic reticulum] -> estradiol-17beta [endoplasmic reticulum] + NADP+ [endoplasmic reticulum]. 17Beta-Estradiol 17-Dehydrogenase (EC 1.1.1.62, 1.1.1.64), encoded by ENSFCAG00000000899 or ENSFCAG00000004989 or ENSFCAG00000006986 or ENSFCAG00000011663 or ENSFCAG00000022122 or ENSFCAG00000025287 or ENSFCAG00000030181. PMID 19027824.
- estrone + H+ + NADPH -> estradiol-17beta + NADP+ in the endoplasmic reticulum. Testicular 17-Beta-Hydroxysteroid Dehydrogenase (EC 1.1.1.62), encoded by ENSFCAG00000025287. PMID 12732193.
- 4-androstene-3,17-dione + H+ + NADH -> NAD+ + testosterone in the endoplasmic reticulum. HMR_7955 (EC 1.1.1.239), encoded by ENSFCAG00000000899 or ENSFCAG00000004989 or ENSFCAG00000006986.
- NADPH + 2 O2 + testosterone -> estradiol-17beta + formate + 2 H2O + NADP+ in the endoplasmic reticulum. HMR_7941, encoded by ENSFCAG00000000344 or ENSFCAG00000002762 or ENSFCAG00000007168 or ENSFCAG00000008557 or ENSFCAG00000008623 or ENSFCAG00000011145 or ENSFCAG00000013094 or ENSFCAG00000013762 or ENSFCAG00000015335 or ENSFCAG00000023135 or ENSFCAG00000023859 or ENSFCAG00000026110 or ENSFCAG00000027930 or ENSFCAG00000033530 or ENSFCAG00000040403 or ENSFCAG00000040455 or ENSFCAG00000042155 or ENSFCAG00000043102 or ENSFCAG00000046713 or ENSFCAG00000047986 or ENSFCAG00000048595.
- H+ + NADPH + O2 + testosterone -> 19-hydroxytestosterone + H2O + NADP+ in the endoplasmic reticulum. HMR_7957 (EC 1.14.14.1), encoded by ENSFCAG00000000344 or ENSFCAG00000002762 or ENSFCAG00000007168 or ENSFCAG00000008557 or ENSFCAG00000008623 or ENSFCAG00000011145 or ENSFCAG00000013094 or ENSFCAG00000013762 or ENSFCAG00000015335 or ENSFCAG00000023135 or ENSFCAG00000023859 or ENSFCAG00000026110 or ENSFCAG00000027930 or ENSFCAG00000033530 or ENSFCAG00000040403 or ENSFCAG00000040455 or ENSFCAG00000042155 or ENSFCAG00000043102 or ENSFCAG00000046713 or ENSFCAG00000047986 or ENSFCAG00000048595.
- H+ + NADPH + O2 + testosterone -> 6beta-hydroxytestosterone + H2O + NADP+ in the endoplasmic reticulum. HMR_7958 (EC 1.14.14.1), encoded by ENSFCAG00000023135 or ENSFCAG00000040455 or ENSFCAG00000046713.
- testosterone + UDP-glucuronate -> testosterone glucuronide + UDP in the endoplasmic reticulum. HMR_7959 (EC 2.4.1.17), encoded by ENSFCAG00000009700.
- cortisone + H+ + NADPH <-> cortisol + NADP+ in the endoplasmic reticulum. HMR_7942 (EC 1.1.1.146), encoded by ENSFCAG00000030682.
- cortisone + H+ + NADH <-> cortisol + NAD+ in the endoplasmic reticulum. HMR_7943 (EC 1.1.1.-), encoded by ENSFCAG00000027537.
- cortisol + H+ + NADPH -> 11beta-hydroxyandrost-4-ene-3,17-dione + acetaldehyde + H2O + NADP+ in the endoplasmic reticulum. RE2768 (EC 2.3.1.65), encoded by ENSFCAG00000001254. PMID 10049998.
- estrone 3-sulfate + H2O -> estrone + H+ + sulfate in the endoplasmic reticulum. HMR_7945 (EC 3.1.6.2), encoded by ENSFCAG00000024019.
- H2O + 17alpha-hydroxypregnenolone sulfate <-> 17alpha-hydroxypregnenolone + H+ + sulfate in the endoplasmic reticulum. Steryl-Sulfatase (EC 3.1.6.2), encoded by ENSFCAG00000024019. PMID 10049998, 1606923.
- 17alpha-hydroxypregnenolone + H+ + NADPH + 0.5 O2 -> acetaldehyde + dehydroepiandrosterone + H2O + NADP+ in the endoplasmic reticulum. HMR_7936 (EC 1.14.99.9), encoded by ENSFCAG00000001254.
- H2O + pregnenolone sulfate -> H+ + pregnenolone + sulfate in the endoplasmic reticulum. HMR_7948 (EC 3.1.6.2), encoded by ENSFCAG00000024019.
- cholesterol-sulfate + H2O -> cholesterol + H+ + sulfate in the endoplasmic reticulum. HMR_7950 (EC 3.1.6.2), encoded by ENSFCAG00000024019.
- dehydroepiandrosterone sulfate + H2O -> dehydroepiandrosterone + H+ + sulfate in the endoplasmic reticulum. HMR_7952 (EC 3.1.6.2), encoded by ENSFCAG00000024019.
- androsterone + UDP-glucuronate -> androsterone-glucuronide + UDP in the endoplasmic reticulum. HMR_7965 (EC 2.4.1.17), encoded by ENSFCAG00000009700.
- androsterone + H+ + NADPH + 1.5 O2 -> 16alpha-hydroxydehydroepiandrosterone + 2 H2O + NADP+ in the endoplasmic reticulum. HMR_7970 (EC 1.1.1.270), encoded by ENSFCAG00000025287.
- etiocholanolone + UDP-glucuronate -> etiocholan-3alpha-ol-17-one 3-glucuronide + UDP in the endoplasmic reticulum. HMR_7980 (EC 2.4.1.17), encoded by ENSFCAG00000009700.
- 5-alpha-dihydrotestosterone + UDP-glucuronate -> 5alpha-dihydrotestosterone-glucuronide + UDP in the endoplasmic reticulum. HMR_7987 (EC 2.4.1.17), encoded by ENSFCAG00000009700.
- NADPH + O2 + 17alpha-hydroxyprogesterone -> acetate + H2O + NADP+ + 4-androstene-3,17-dione in the mitochondria. RE1096 (EC 2.4.1.17), encoded by ENSFCAG00000001254. PMID 10049998, 7578007.
- H2O + 17alpha-hydroxypregnenolone sulfate <-> H+ + sulfate + 17alpha-hydroxypregnenolone in the Golgi apparatus. Steryl-Sulfatase (EC 3.1.6.2), encoded by ENSFCAG00000024019. PMID 10049998, 1606923.
- H2O + cholesterol-sulfate <-> cholesterol + H+ + sulfate in the Golgi apparatus. Steryl-Sulfatase (EC 3.1.6.2), encoded by ENSFCAG00000024019. PMID 10049998, 1606923.
- H2O + pregnenolone sulfate <-> H+ + sulfate + pregnenolone in the Golgi apparatus. Steryl-Sulfatase (EC 3.1.6.2), encoded by ENSFCAG00000024019. PMID 10049998, 1606923.
- H2O + 17alpha-hydroxypregnenolone sulfate <-> H+ + sulfate + 17alpha-hydroxypregnenolone in the lysosome. Steryl-Sulfatase (EC 3.1.6.2), encoded by ENSFCAG00000024019. PMID 10049998, 1606923.
- H2O + cholesterol-sulfate <-> cholesterol + H+ + sulfate in the lysosome. Steryl-Sulfatase (EC 3.1.6.2), encoded by ENSFCAG00000024019. PMID 10049998, 1606923.
- H2O + pregnenolone sulfate <-> H+ + sulfate + pregnenolone in the lysosome. Steryl-Sulfatase (EC 3.1.6.2), encoded by ENSFCAG00000024019. PMID 10049998, 1606923.
- NADPH + O2 + 17alpha-hydroxypregnenolone -> acetate + H2O + NADP+ + dehydroepiandrosterone in the mitochondria. RE1134 (EC 2.4.1.17), encoded by ENSFCAG00000001254. PMID 10049998, 7578007.
- 4-androstene-3,17-dione + H+ + NADPH + O2 -> H2O + NADP+ + 19-Hydroxyandrost-4-Ene-3,17-Dione in the cytosol. Hydroxylation of Androst-4-Ene-3, 17-Dione (EC 1.14.14.1), encoded by ENSFCAG00000026110. PMID 21962087.
- 16alpha-hydroxyestrone + H+ + NADH -> estriol + NAD+ in the endoplasmic reticulum. ESTR2r (EC 6.2.1.2), no gene assigned.

Genes: ENSFCAG00000007134, ENSFCAG00000008425, ENSFCAG00000012872, ENSFCAG00000013899, ENSFCAG00000014933, ENSFCAG00000022260, ENSFCAG00000024019, ENSFCAG00000000869, ENSFCAG00000008991, ENSFCAG00000013604, ENSFCAG00000013986, ENSFCAG00000026356, ENSFCAG00000028138, ENSFCAG00000028560, ENSFCAG00000036850, ENSFCAG00000001547, ENSFCAG00000013762, ENSFCAG00000021892, ENSFCAG00000047986, ENSFCAG00000010871, ENSFCAG00000012894, ENSFCAG00000001254, ENSFCAG00000004522, ENSFCAG00000010211, ENSFCAG00000015601, ENSFCAG00000028749, ENSFCAG00000043462, ENSFCAG00000001017, ENSFCAG00000009700, ENSFCAG00000043179, ENSFCAG00000043306, ENSFCAG00000050961, ENSFCAG00000002875, ENSFCAG00000000344, ENSFCAG00000002762, ENSFCAG00000007168, ENSFCAG00000008557, ENSFCAG00000008623, ENSFCAG00000011145, ENSFCAG00000013094, ENSFCAG00000015335, ENSFCAG00000023135, ENSFCAG00000023859, ENSFCAG00000026110, ENSFCAG00000027930, ENSFCAG00000033530, ENSFCAG00000040403, ENSFCAG00000040455, ENSFCAG00000042155, ENSFCAG00000043102, ENSFCAG00000046713, ENSFCAG00000048595, ENSFCAG00000030682, ENSFCAG00000027537, ENSFCAG00000000899, ENSFCAG00000004989, ENSFCAG00000006986, ENSFCAG00000011663, ENSFCAG00000022122, ENSFCAG00000025287, ENSFCAG00000030181

Subsystem: Steroid metabolism